One subsystem of EMBL GEMs Myxococcus fulvus HW 1, a genome-scale metabolic model of Myxococcus fulvus HW 1: 99 reactions and 70 genes.
The model file names no subsystems; reactions are grouped by the subsystem or pathway that their identifiers have in BiGG, VMH, KEGG or MetaCyc, so a group may be only a fragment of its pathway.

1. Adenylate kinase, EC 2.7.4.3
   AMP + ATP <=> 2 ADP  (cytosol)
   Genes: WP_013939887.1

2. Adentylate kinase (GTP), EC 2.7.4.4
   AMP + GTP <=> ADP + GDP  (cytosol)
   Genes: WP_013939887.1

3. Adenylate cyclase, EC 4.6.1.1
   ATP => CAMP + Diphosphate  (cytosol)
   Genes: WP_013935962.1 or WP_013941211.1 or WP_013941479.1 or WP_043710357.1

4. 3',5'-cyclic-nucleotide phosphodiesterase, EC 3.1.4.53
   CAMP + H2O => AMP + H+  (cytosol)
   Genes: WP_013939004.1

5. ADPribose diphosphatase, EC 3.6.1.13
   ADPribose + H2O => AMP + 2 H+ + Alpha-D-Ribose 5-phosphate  (cytosol)
   Genes: WP_013938566.1 or WP_013939142.1 or WP_013940393.1 or WP_013940939.1 or WP_013941454.1 or WP_043712660.1

6. Ap4A synthetase, EC 2.7.7
   2 ATP + H+ => P1,P4-Bis(5'-adenosyl) tetraphosphate + Diphosphate  (cytosol)
   Genes: WP_013941294.1

7. Ap4A hydrolase, EC 3.6.1.41
   P1,P4-Bis(5'-adenosyl) tetraphosphate + H2O => 2 ADP + 2 H+  (cytosol)
   Genes: WP_013937553.1

8. ATP amine hydrolysis (spontaneous), EC 3.5.4.18
   ATP + H+ + H2O => ITP + Ammonium  (cytosol)
   Genes: none (spontaneous)

9. Adentylate kinase (ITP)
   AMP + ITP <=> ADP + IDP  (cytosol)
   Genes: WP_013939887.1

10. Nucleoside-triphosphatase (ITP), EC 3.6.1.5
   H2O + ITP => H+ + IDP + Phosphate  (cytosol)
   Genes: WP_013938859.1

11. Nucleoside triphosphate pyrophosphorylase (itp), EC 3.6.1.8
   H2O + ITP => H+ + IMP + Diphosphate  (cytosol)
   Genes: WP_013938610.1

12. 5'-nucleotidase (IMP), EC 3.1.3.5
   H2O + IMP => Inosine + Phosphate  (cytosol)
   Genes: WP_013937260.1 or WP_013939979.1

13. Purine-nucleoside phosphorylase (Inosine), EC 2.4.2.15
   Inosine + Phosphate <=> Hypoxanthine + Alpha-D-Ribose 1-phosphate  (cytosol)
   Genes: WP_043710682.1

14. Hypoxanthine dehydrogenase, EC 1.17.1.4
   H2O + Hypoxanthine + Nicotinamide adenine dinucleotide => H+ + Nicotinamide adenine dinucleotide - reduced + Xanthine  (cytosol)
   Genes: WP_013938199.1 or WP_043713551.1

15. Purine-nucleoside phosphorylase (Xanthosine), EC 2.4.2.1
   Phosphate + Xanthosine <=> Alpha-D-Ribose 1-phosphate + Xanthine  (cytosol)
   Genes: WP_043710682.1

16. Purine-nucleoside phosphorylase (Adenosine), EC 2.4.2.1
   Adenosine + Phosphate <=> Adenine + Alpha-D-Ribose 1-phosphate  (cytosol)
   Genes: WP_043710682.1

17. Adenine phosphoribosyltransferase, EC 2.4.2.8
   Adenine + 5-Phospho-alpha-D-ribose 1-diphosphate => AMP + Diphosphate  (cytosol)
   Genes: WP_013941872.1

18. Purine-nucleoside phosphorylase (Deoxyadenosine), EC 2.4.2.1
   Deoxyadenosine + Phosphate <=> 2-Deoxy-D-ribose 1-phosphate + Adenine  (cytosol)
   Genes: WP_043710682.1

19. Deoxyuridine phosphorylase, EC 2.4.2.4
   Deoxyuridine + Phosphate <=> 2-Deoxy-D-ribose 1-phosphate + Uracil  (cytosol)
   Genes: WP_013942151.1 or WP_043710682.1

20. Purine-nucleoside phosphorylase (Deoxyguanosine), EC 2.4.2.4
   Deoxyguanosine + Phosphate <=> 2-Deoxy-D-ribose 1-phosphate + Guanine  (cytosol)
   Genes: WP_043710682.1

21. Purine-nucleoside phosphorylase (Deoxyinosine), EC 2.4.2.4
   Deoxyinosine + Phosphate <=> 2-Deoxy-D-ribose 1-phosphate + Hypoxanthine  (cytosol)
   Genes: WP_043710682.1

22. Thymidine phosphorylase, EC 2.4.2.4
   Phosphate + Thymidine <=> 2-Deoxy-D-ribose 1-phosphate + Thymine  (cytosol)
   Genes: WP_013942151.1

23. Hypoxanthine phosphoribosyltransferase (Hypoxanthine), EC 2.4.2.8
   Hypoxanthine + 5-Phospho-alpha-D-ribose 1-diphosphate => IMP + Diphosphate  (cytosol)
   Genes: WP_013941625.1 or WP_043712342.1

24. Guanine phosphoribosyltransferase, EC 2.4.2.8
   Guanine + 5-Phospho-alpha-D-ribose 1-diphosphate => GMP + Diphosphate  (cytosol)
   Genes: WP_013941625.1 or WP_013941872.1 or WP_043712342.1

25. Guanylate kinase (GMP:ATP), EC 2.7.4.8
   ATP + GMP <=> ADP + GDP  (cytosol)
   Genes: WP_013941265.1

26. 5'-nucleotidase (GMP), EC 3.1.3.5
   GMP + H2O => Guanosine + Phosphate  (cytosol)
   Genes: WP_013939236.1 or WP_013939979.1

27. Purine-nucleoside phosphorylase (Guanosine), EC 2.4.2.15
   Guanosine + Phosphate <=> Guanine + Alpha-D-Ribose 1-phosphate  (cytosol)
   Genes: WP_043710682.1

28. Pyrimidine-nucleoside phosphorylase (uracil), EC 2.4.2.3
   Phosphate + Uridine <=> Alpha-D-Ribose 1-phosphate + Uracil  (cytosol)
   Genes: WP_013942151.1

29. Uracil phosphoribosyltransferase, EC 2.4.2.9
   5-Phospho-alpha-D-ribose 1-diphosphate + Uracil => Diphosphate + UMP  (cytosol)
   Genes: WP_013936702.1 or WP_013941626.1

30. 5'-nucleotidase (UMP), EC 3.1.3.5
   H2O + UMP => Phosphate + Uridine  (cytosol)
   Genes: WP_013937260.1 or WP_013939236.1 or WP_013939466.1 or WP_013939979.1

31. Uridine kinase  ATPUridine, EC 2.7.1.48
   ATP + Uridine => ADP + H+ + UMP  (cytosol)
   Genes: WP_043711474.1

32. UMP kinase, EC 2.7.4.4
   ATP + UMP <=> ADP + UDP  (cytosol)
   Genes: WP_013941862.1

33. Uridine kinase (GTP:Uridine), EC 2.7.1.48
   GTP + Uridine => GDP + H+ + UMP  (cytosol)
   Genes: WP_043711474.1

34. Xanthine dehydrogenase, EC 1.17.1.4
   H2O + Nicotinamide adenine dinucleotide + Xanthine => H+ + Nicotinamide adenine dinucleotide - reduced + Urate  (cytosol)
   Genes: WP_013938199.1 or WP_043713551.1

35. Xanthine phosphoribosyltransferase, EC 2.4.2.8
   5-Phospho-alpha-D-ribose 1-diphosphate + Xanthine => Diphosphate + Xanthosine 5'-phosphate  (cytosol)
   Genes: WP_043712342.1

36. 5'-nucleotidase (XMP), EC 3.1.3.5
   H2O + Xanthosine 5'-phosphate => Phosphate + Xanthosine  (cytosol)
   Genes: WP_013937260.1 or WP_013939236.1 or WP_013939979.1

37. Cytosine deaminase, EC 3.5.4.1
   Cytosine + H+ + H2O => Ammonium + Uracil  (cytosol)
   Genes: WP_013938547.1

38. Cytidylate kinase (CMP), EC 2.7.4.25
   ATP + CMP <=> ADP + CDP  (cytosol)
   Genes: WP_013940647.1

39. Nucleoside-diphosphate kinase (ATP:CDP), EC 2.7.4.6
   ATP + CDP <=> ADP + CTP  (cytosol)
   Genes: WP_011553572.1

40. Nucleoside-triphosphatase (CTP), EC 3.6.1.5
   CTP + H2O => CDP + H+ + Phosphate  (cytosol)
   Genes: WP_013938859.1

41. Pyruvate kinase(4), EC 2.7.1.40
   CDP + H+ + Phosphoenolpyruvate => CTP + Pyruvate  (cytosol)
   Genes: WP_043710315.1

42. Nucleoside triphosphate pyrophosphorylase (ctp), EC 3.6.1.8
   CTP + H2O => CMP + H+ + Diphosphate  (cytosol)
   Genes: WP_013940393.1 or WP_013941304.1

43. Ribonucleoside triphosphate reductase  CTP, EC 1.17.4.2
   CTP + Reduced thioredoxin => DCTP + H2O + Oxidized thioredoxin  (cytosol)
   Genes: WP_013938525.1

44. Nucleoside-diphosphate kinase (ATP:dCDP), EC 2.7.4.6
   ATP + DCDP <=> ADP + DCTP  (cytosol)
   Genes: WP_011553572.1

45. Nucleoside triphosphate pyrophosphorylase (dctp), EC 3.6.1.65
   DCTP + H2O => DCMP + H+ + Diphosphate  (cytosol)
   Genes: WP_013940393.1 or WP_013941304.1

46. Cytidylate kinase (dCMP), EC 2.7.4.25
   ATP + DCMP <=> ADP + DCDP  (cytosol)
   Genes: WP_013940647.1

47. 5'-nucleotidase (dCMP), EC 3.1.3.89
   DCMP + H2O => Deoxycytidine + Phosphate  (cytosol)
   Genes: WP_013937260.1 or WP_013939236.1 or WP_013939979.1

48. Deoxycytidine deaminase, EC 3.5.4.5
   Deoxycytidine + H+ + H2O => Deoxyuridine + Ammonium  (cytosol)
   Genes: WP_013942147.1

49. Deoxyuridine kinase (ATP:Deoxyuridine), EC 2.7.1.21
   ATP + Deoxyuridine => ADP + DUMP + H+  (cytosol)
   Genes: WP_043711876.1

50. 5'-nucleotidase (dUMP), EC 3.1.3.89
   DUMP + H2O => Deoxyuridine + Phosphate  (cytosol)
   Genes: WP_013937260.1 or WP_013939236.1 or WP_013939466.1 or WP_013939979.1

51. Thymidylate synthase, EC 2.1.1.45
   DUMP + 5,10-Methylenetetrahydrofolate => 7,8-Dihydrofolate + DTMP  (cytosol)
   Genes: WP_013938362.1 or WP_013939819.1

52. DTMP kinase, EC 2.7.4.9
   ATP + DTMP <=> ADP + DTDP  (cytosol)
   Genes: WP_013939157.1 or WP_013939974.1

53. Nucleoside-diphosphate kinase (ATP:dTDP), EC 2.7.4.6
   ATP + DTDP <=> ADP + DTTP  (cytosol)
   Genes: WP_011553572.1

54. Nucleoside triphosphate pyrophosphorylase (dttp), EC 3.6.1.19
   DTTP + H2O => DTMP + H+ + Diphosphate  (cytosol)
   Genes: WP_013941304.1

55. 5'-nucleotidase (dTMP), EC 3.1.3.89
   DTMP + H2O => Phosphate + Thymidine  (cytosol)
   Genes: WP_013937260.1 or WP_013939236.1 or WP_013939466.1 or WP_013939979.1

56. Thymidine kinase (ATP:thymidine), EC 2.7.1.21
   ATP + Thymidine => ADP + DTMP + H+  (cytosol)
   Genes: WP_043711876.1

57. Uridylate kinase (dUMP), EC 2.7.4.9
   ATP + DUMP <=> ADP + DUDP  (cytosol)
   Genes: WP_013939974.1

58. Nucleoside-diphosphate kinase (ATP:dUDP), EC 2.7.4.6
   ATP + DUDP <=> ADP + DUTP  (cytosol)
   Genes: WP_011553572.1

59. DUTP diphosphatase, EC 3.6.1.23
   DUTP + H2O => DUMP + H+ + Diphosphate  (cytosol)
   Genes: WP_013938674.1

60. Ribonucleoside-diphosphate reductase (CDP), EC 1.17.4.1
   CDP + Reduced thioredoxin => DCDP + H2O + Oxidized thioredoxin  (cytosol)
   Genes: WP_013937901.1 or WP_013939504.1 or WP_043710653.1 or (WP_013941601.1 and WP_013941602.1) or (WP_013938525.1 and WP_013941601.1 and WP_013941602.1)

61. Diguanylate cyclase
   2 GTP => 2 Diphosphate + Cyclic diguanosine monophosphate  (cytosol)
   Genes: WP_013936556.1 or WP_013939218.1 or WP_013939262.1 or WP_013939570.1 or WP_013940641.1 or WP_013941047.1 or WP_013941066.1 or WP_013941202.1 or WP_013942154.1 or WP_013942232.1 or WP_043710796.1 or WP_082207043.1 or WP_082207091.1

62. GTP amine hydrolysis (spontaneous)
   GTP + H+ + H2O => Ammonium + XTP  (cytosol)
   Genes: none (spontaneous)

63. Nucleoside triphosphate pyrophosphorylase (xtp), EC 3.6.1.66
   H2O + XTP => H+ + Diphosphate + Xanthosine 5'-phosphate  (cytosol)
   Genes: WP_013938610.1

64. Linear diguanylate phosphodiesterase
   H2O + 5-Phosphoguanylyl(3->5)guanosine => 2 GMP + H+  (cytosol)

65. Nucleoside-diphosphate kinase (ATP:GDP), EC 2.7.4.6
   ATP + GDP <=> ADP + GTP  (cytosol)
   Genes: WP_011553572.1

66. Nucleoside-diphosphate kinase (ATP:UDP), EC 2.7.4.6
   ATP + UDP <=> ADP + UTP  (cytosol)
   Genes: WP_011553572.1

67. Nucleoside triphosphate pyrophosphorylase (utp), EC 3.6.1.8
   H2O + UTP => H+ + Diphosphate + UMP  (cytosol)
   Genes: WP_013941304.1

68. Ribonucleoside triphosphate reductase  UTP, EC 1.17.4.2
   Reduced thioredoxin + UTP => DUTP + H2O + Oxidized thioredoxin  (cytosol)
   Genes: WP_013938525.1

69. Nicotinate-nucleotide adenylyltransferase, EC 2.7.7.18
   ATP + H+ + Nicotinate D-ribonucleotide <=> Deamino-NAD+ + Diphosphate  (cytosol)
   Genes: WP_043711482.1

70. 5'-nucleotidase (CMP), EC 3.1.3.91
   CMP + H2O => Cytidine + Phosphate  (cytosol)
   Genes: WP_013937260.1 or WP_013939236.1 or WP_013939979.1

71. Cytidine deaminase, EC 3.5.4.5
   Cytidine + H+ + H2O => Ammonium + Uridine  (cytosol)
   Genes: WP_013942147.1

72. ATP:cytidine 5'-phosphotransferase, EC 2.7.1.48
   ATP + Cytidine => ADP + CMP + H+  (cytosol)
   Genes: WP_043711474.1

73. Cytidine kinase (GTP), EC 2.7.1.48
   Cytidine + GTP => CMP + GDP + H+  (cytosol)
   Genes: WP_043711474.1

74. 5'-nucleotidase (AMP), EC 3.1.3.5
   AMP + H2O => Adenosine + Phosphate  (cytosol)
   Genes: WP_013937260.1 or WP_013939236.1 or WP_013939979.1

75. Adenosine deaminase, EC 3.5.4.4
   Adenosine + H+ + H2O => Inosine + Ammonium  (cytosol)
   Genes: WP_013935343.1 or WP_013939603.1

76. Adenosine kinase, EC 2.7.1.74
   Adenosine + ATP => ADP + AMP + H+  (cytosol)
   Genes: WP_013939887.1 or WP_013939896.1 or WP_013940349.1

77. Nucleoside-triphosphatase (GTP), EC 3.6.5.6
   GTP + H2O => GDP + H+ + Phosphate  (cytosol)
   Genes: WP_013938859.1

78. Nucleoside triphosphate pyrophosphorylase (gtp), EC 3.6.1.8
   GTP + H2O => GMP + H+ + Diphosphate  (cytosol)
   Genes: WP_013941304.1

79. Nucleoside triphosphate pyrophosphorylase (atp), EC 3.6.1.8
   ATP + H2O => AMP + H+ + Diphosphate  (cytosol)
   Genes: WP_013941304.1

80. Pyruvate kinase(2), EC 2.7.1.40
   H+ + Phosphoenolpyruvate + UDP => Pyruvate + UTP  (cytosol)
   Genes: WP_043710315.1

81. Pyruvate kinase(3), EC 2.7.1.40
   GDP + H+ + Phosphoenolpyruvate => GTP + Pyruvate  (cytosol)
   Genes: WP_043710315.1

82. Ribonucleoside-diphosphate reductase (ADP), EC 1.17.4.1
   ADP + Reduced thioredoxin => DADP + H2O + Oxidized thioredoxin  (cytosol)
   Genes: WP_013937901.1 or WP_013939504.1 or WP_043710653.1 or (WP_013941601.1 and WP_013941602.1) or (WP_013938525.1 and WP_013941601.1 and WP_013941602.1)

83. Deoxyadenylate kinase, EC 2.7.4.3
   ATP + DAMP <=> ADP + DADP  (cytosol)
   Genes: WP_013939887.1 or WP_013940888.1

84. Nucleoside-diphosphate kinase (ATP:dADP), EC 2.7.4.6
   ATP + DADP <=> ADP + DATP  (cytosol)
   Genes: WP_011553572.1

85. DATP amine hydrolysis (spontaneous)
   DATP + H+ + H2O => DITP + Ammonium  (cytosol)
   Genes: none (spontaneous)

86. Nucleoside triphosphate pyrophosphorylase (ditp), EC 3.6.1.66
   DITP + H2O => DIMP + H+ + Diphosphate  (cytosol)
   Genes: WP_013938610.1

87. 5'-nucleotidase (dIMP)
   DIMP + H2O => Deoxyinosine + Phosphate  (cytosol)

88. Nucleoside triphosphate pyrophosphorylase (datp), EC 3.6.1.19
   DATP + H2O => DAMP + H+ + Diphosphate  (cytosol)
   Genes: WP_013941304.1

89. 5'-nucleotidase (dAMP), EC 3.1.3.89
   DAMP + H2O => Deoxyadenosine + Phosphate  (cytosol)
   Genes: WP_013937260.1 or WP_013939236.1 or WP_013939979.1

90. Deoxyadenosine deaminase, EC 3.5.4.4
   Deoxyadenosine + H+ + H2O => Deoxyinosine + Ammonium  (cytosol)
   Genes: WP_013935343.1 or WP_013939603.1

91. Ribonucleoside-diphosphate reductase (GDP), EC 1.17.4.1
   GDP + Reduced thioredoxin => DGDP + H2O + Oxidized thioredoxin  (cytosol)
   Genes: WP_013937901.1 or WP_013939504.1 or WP_043710653.1 or (WP_013941601.1 and WP_013941602.1) or (WP_013938525.1 and WP_013941601.1 and WP_013941602.1)

92. Deoxyguanylate kinase (dGMP:ATP), EC 2.7.4.8
   ATP + DGMP <=> ADP + DGDP  (cytosol)
   Genes: WP_013941265.1

93. Nucleoside-diphosphate kinase (ATP:dGDP), EC 2.7.4.6
   ATP + DGDP <=> ADP + DGTP  (cytosol)
   Genes: WP_011553572.1

94. Nucleoside triphosphate pyrophosphorylase (dgtp), EC 3.6.1.19
   DGTP + H2O => DGMP + H+ + Diphosphate  (cytosol)
   Genes: WP_013941304.1

95. 5'-nucleotidase (dGMP), EC 3.1.3.89
   DGMP + H2O => Deoxyguanosine + Phosphate  (cytosol)
   Genes: WP_013937260.1 or WP_013939236.1 or WP_013939979.1

96. Nucleoside triphosphate tripolyhydrolase, EC 3.1.5.1
   DGTP + H2O => Deoxyguanosine + Inorganic triphosphate  (cytosol)
   Genes: WP_013941725.1

97. Ribonucleoside-diphosphate reductase (UDP), EC 1.17.4.1
   Reduced thioredoxin + UDP => DUDP + H2O + Oxidized thioredoxin  (cytosol)
   Genes: WP_013937901.1 or WP_013939504.1 or WP_043710653.1 or (WP_013941601.1 and WP_013941602.1) or (WP_013938525.1 and WP_013941601.1 and WP_013941602.1)

98. Ribonucleoside triphosphate reductase  ATP, EC 1.17.4.2
   ATP + Reduced thioredoxin => DATP + H2O + Oxidized thioredoxin  (cytosol)
   Genes: WP_013938525.1

99. Ribonucleoside triphosphate reductase  GTP, EC 1.17.4.2
   GTP + Reduced thioredoxin => DGTP + H2O + Oxidized thioredoxin  (cytosol)
   Genes: WP_013938525.1

Subsystem: Nucleotide Salvage Pathway